Organism: Rattus norvegicus (translated from human by orthology)

Regulation collected from pathway and interaction resources:
Binding partners, no direction known: Ddit3 [DIP, HINT, IntAct, Lit-BM-17; PMID 18330356, 20562859, 33961781]

Target: Tedc1
Identifier: A0A8I5ZZB2